Organism: Bacillus coahuilensis p1.1.43. Proteins placed by automatic annotation (unreviewed entries).

Sub-pathway: L-threonine from L-aspartate
Step 1 of 5: aspartate kinase (EC 2.7.2.4). Genes: Q75_11090 (A0A147K774), Q75_06435 (A0A147K9R8)
  L-aspartate + ATP = 4-phospho-L-aspartate + ADP [RHEA:23776]
Step 2 of 5: aspartate-semialdehyde dehydrogenase (EC 1.2.1.11). Genes: asd (Q75_06430, A0A147K9Q7)
  L-aspartate 4-semialdehyde + phosphate + NADP(+) = 4-phospho-L-aspartate + NADPH + H(+) [RHEA:24284]
Step 3 of 5: homoserine dehydrogenase (EC 1.1.1.3). Genes: Q75_09235 (A0A147K837)
  L-homoserine + NADP(+) = L-aspartate 4-semialdehyde + NADPH + H(+) [RHEA:15761]
Step 4 of 5: homoserine kinase (EC 2.7.1.39). Genes: thrB (Q75_09225, A0A147K879)
  L-homoserine + ATP = O-phospho-L-homoserine + ADP + H(+) [RHEA:13985]
Step 5 of 5: threonine synthase (EC 4.2.3.1). Genes: Q75_09230 (A0A147K821)
  O-phospho-L-homoserine + H2O = L-threonine + phosphate [RHEA:10840]

Pathway: L-threonine biosynthesis (amino-acid biosynthesis) in Bacillus coahuilensis p1.1.43.
